Pathway: Alanine, aspartate and glutamate metabolism - Akkermansia massiliensis
KEGG pathway amak00250
Organism: Akkermansia massiliensis (Prokaryotes > Bacteria > Verrucomicrobiota > Akkermansia)
Projected from a reference pathway through KEGG orthologs, so not all of it need apply to this organism.
Class: Metabolism > Amino acid metabolism

## Reactions
- L-Glutamate => 4-Aminobutanoate. L-Glutamate <=> 4-Aminobutanoate + CO2 (R00261, EC 4.1.1.15). Catalysed by glutamate decarboxylase: J5W79_02325.
- L-Glutamate <=> Ammonia + 2-Oxoglutarate. L-Glutamate + NADP+ + H2O <=> 2-Oxoglutarate + Ammonia + NADPH + H+ (R00248, EC 1.4.1.13, 1.4.1.4). Catalysed by glutamate dehydrogenase (NADP+): gdhA (J5W79_10550); glutamate synthase (NADPH) large chain: gltB (J5W79_02275).
- L-Glutamine + 2-Oxoglutarate => L-Glutamate. 2 L-Glutamate + NADP+ <=> L-Glutamine + 2-Oxoglutarate + NADPH + H+ (R00114, EC 1.4.1.13). Catalysed by glutamate synthase (NADPH) large chain: gltB.
- L-Glutamate => L-Glutamine. ATP + L-Glutamate + Ammonia <=> ADP + Orthophosphate + L-Glutamine (R00253, EC 6.3.1.2). Catalysed by glutamine synthetase: J5W79_02280, J5W79_03480.
- L-Glutamine => Ammonia + L-Glutamate. L-Glutamine + H2O <=> L-Glutamate + Ammonia (R00256, EC 3.5.1.2, 6.3.5.5). Catalysed by glutaminase: glsA (J5W79_00230); carbamoyl-phosphate synthase large subunit: carB (J5W79_02285), carB (J5W79_07170); carbamoyl-phosphate synthase small subunit: carA (J5W79_02290); phosphoribosylformylglycinamidine synthase subunit PurQ / glutaminase: J5W79_07600.
- L-Glutamine => Carbamoyl phosphate. 2 ATP + L-Glutamine + HCO3- + H2O <=> 2 ADP + Orthophosphate + L-Glutamate + Carbamoyl phosphate (R00575, EC 6.3.5.5). Catalysed by carbamoyl-phosphate synthase large subunit: carB; carbamoyl-phosphate synthase small subunit: carA.
- L-Glutamine => 5-Phosphoribosylamine. 5-Phosphoribosylamine + Diphosphate + L-Glutamate <=> L-Glutamine + 5-Phospho-alpha-D-ribose 1-diphosphate + H2O (R01072, EC 2.4.2.14). Catalysed by amidophosphoribosyltransferase: J5W79_02790.
- (S)-1-Pyrroline-5-carboxylate <=> L-Glutamate. (S)-1-Pyrroline-5-carboxylate + NAD+ + 2 H2O <=> L-Glutamate + NADH + H+ (R00707, EC 1.2.1.88). Catalysed by RHH-type transcriptional regulator, proline utilization regulon repressor / proline dehydrogenase / delta 1-pyrroline-5-carboxylate dehydrogenase: J5W79_12175.
- (S)-1-Pyrroline-5-carboxylate <=> L-Glutamate. (S)-1-Pyrroline-5-carboxylate + NADP+ + 2 H2O <=> L-Glutamate + NADPH + H+ (R00708, EC 1.2.1.88). Catalysed by RHH-type transcriptional regulator, proline utilization regulon repressor / proline dehydrogenase / delta 1-pyrroline-5-carboxylate dehydrogenase: J5W79_12175.
- L-Aspartate <=> Oxaloacetate. L-Aspartate + 2-Oxoglutarate <=> Oxaloacetate + L-Glutamate (R00355, EC 2.6.1.1). Catalysed by aspartate aminotransferase: J5W79_09290.
- L-Aspartate => Oxaloacetate. L-Aspartate + H2O + Oxygen <=> Oxaloacetate + Ammonia + Hydrogen peroxide (R00357, EC 1.4.3.16). Catalysed by L-aspartate oxidase: nadB (J5W79_04420).
- L-Aspartate => N6-(1,2-Dicarboxyethyl)-AMP. GTP + IMP + L-Aspartate <=> GDP + Orthophosphate + N6-(1,2-Dicarboxyethyl)-AMP (R01135, EC 6.3.4.4). Catalysed by adenylosuccinate synthase: J5W79_12510.
- N6-(1,2-Dicarboxyethyl)-AMP => Fumarate. N6-(1,2-Dicarboxyethyl)-AMP <=> Fumarate + AMP (R01083, EC 4.3.2.2). Catalysed by adenylosuccinate lyase: J5W79_11240.
- L-Aspartate => N-Carbamoyl-L-aspartate. Carbamoyl phosphate + L-Aspartate <=> Orthophosphate + N-Carbamoyl-L-aspartate (R01397, EC 2.1.3.2). Catalysed by aspartate carbamoyltransferase catalytic subunit: J5W79_00820.
- L-Aspartate => N-(L-Arginino)succinate. ATP + L-Citrulline + L-Aspartate <=> AMP + Diphosphate + N-(L-Arginino)succinate (R01954, EC 6.3.4.5). Catalysed by argininosuccinate synthase: J5W79_07460.
- N-(L-Arginino)succinate => Fumarate. N-(L-Arginino)succinate <=> Fumarate + L-Arginine (R01086, EC 4.3.2.1). Catalysed by argininosuccinate lyase: argH (J5W79_05735).
